Lipoprotein biosynthesis (signal peptide cleavage) in Paenilisteria rustica

Class: Protein modification. Proteins placed by automatic annotation (unreviewed entries).

Other members. Genes: lspA (HPK16_01785, A0A7W1T3Y5)
